2003188.3 (emmamglass/ProbioticsAndWomensHealth): Carbon fixation in photosynthetic organisms
Organism: Parolsenella catena
3 reactions and 6 genes.
The model file names no subsystems; reactions are grouped by the subsystem or pathway that their identifiers have in BiGG, VMH, KEGG or MetaCyc, so a group may be only a fragment of its pathway.
Identifiers like pcat:Pcatena_03000 are KEGG genes, often of other species, which seem to stand in for this genome's matching genes.

1. D-fructose-6-phosphate D-erythrose-4-phosphate-lyase (adding phosphate, acetyl-phosphate-forming), EC 4.1.2.22
   6-O-phosphonato-beta-D-fructofuranose + Phosphate => H2O + Acetylphosphate + D-Erythrose4-phosphate  (cytosol)
   Genes: pcat:Pcatena_03000

2. Sedoheptulose 1,7-Bisphosphate D-Glyceraldehyde-3-Phosphate-Lyase, EC 4.1.2.-, 4.1.2.13
   Glycerone-phosphate + D-Erythrose4-phosphate <=> Sedoheptulose 1,7-bisphosphate  (cytosol)
   Genes: pcat:Pcatena_02040 or pcat:Pcatena_10340

3. Transketolase, Putative, EC 2.2.1.1
   D-fructose-6-phosphate + Glyceraldehyde3-phosphate <=> D-Xylulose5-phosphate + D-Erythrose4-phosphate  (cytosol)
   Genes: pcat:Pcatena_15060 or apv:Apar_0129 or pcat:Pcatena_15050